Methane metabolism in Pectobacterium wasabiae (strain WPP163)
Subsystem of Path2Models BMID000000141064, a genome-scale metabolic model of Pectobacterium wasabiae (strain WPP163). It holds 26 reactions and 42 genes.
The model assigns no subsystems; reactions are grouped by the KEGG pathway of their KEGG reaction, so a group may be only a fragment of its pathway. Arrows are two-way because the pipeline did not curate directions.

- D-fructofuranose 1,6-bisphosphate(4-) <-> D-glyceraldehyde 3-phosphate + glycerone phosphate in the intracellular. D-fructose-1,6-bisphosphate D-glyceraldehyde-3-phosphate-lyase (glycerone-phosphate-forming) (EC 4.1.2.13), encoded by Pecwa_0331 or Pecwa_0332 or Pecwa_3897.
- H(+) + D-fructofuranose 1,6-bisphosphate(4-) + ADP <-> ATP + beta-D-fructofuranose 6-phosphate(2-) in the intracellular. ATP:D-fructose-6-phosphate 1-phosphotransferase (EC 2.7.1.11), encoded by Pecwa_0138 or Pecwa_2252 or Pecwa_0173 or Pecwa_3912.
- H2O + D-fructofuranose 1,6-bisphosphate(4-) <-> beta-D-fructofuranose 6-phosphate(2-) + phosphate in the intracellular. D-Fructose-1,6-bisphosphate 1-phosphohydrolase (EC 3.1.3.11), encoded by Pecwa_0173 or Pecwa_3912 or Pecwa_0138 or Pecwa_2252.
- 2-oxoglutarate + O-phospho-L-serine <-> 3-phospho-hydroxypyruvate + L-glutamate in the intracellular. 3-Phosphoserine:2-oxoglutarate aminotransferase (EC 2.6.1.52), encoded by Pecwa_2000.
- H(+) + NADH(2-) + 3-phospho-hydroxypyruvate <-> 3-phospho-D-glycerate + NAD(+) in the intracellular. 3-Phospho-D-glycerate:NAD+ 2-oxidoreductase (EC 1.1.1.95), encoded by Pecwa_3876.
- 3-phospho-D-glycerate <-> 2-phospho-D-glycerate in the intracellular. 2-Phospho-D-glycerate 2,3-phosphomutase (EC 5.4.2.1, 5.4.2.4), encoded by Pecwa_3076 or Pecwa_3868.
- H2O + phosphoenolpyruvate <-> 2-phospho-D-glycerate in the intracellular. 2-phospho-D-glycerate hydro-lyase (phosphoenolpyruvate-forming) (EC 4.2.1.11), encoded by Pecwa_3545.
- H(+) + NADH(2-) + oxaloacetate <-> NAD(+) + (S)-malate in the intracellular. (S)-malate:NAD+ oxidoreductase (EC 1.1.1.299, 1.1.1.37, 1.1.1.38), encoded by Pecwa_0788.
- H(+) + NADH(2-) + 3-hydroxypyruvate <-> D-glycerate + NAD(+) in the intracellular. D-Glycerate:NAD+ 2-oxidoreductase (EC 1.1.1.26, 1.1.1.29, 1.1.1.79, 1.1.1.81), encoded by Pecwa_1931.
- formate + NAD(+) <-> NADH(2-) + CO(2) in the intracellular. Formate:NAD+ oxidoreductase (EC 1.2.1.2), encoded by Pecwa_1781 or Pecwa_3045 or Pecwa_3046 or Pecwa_3047.
- H(+) + oxaloacetate + phosphate <-> CO(2) + H2O + phosphoenolpyruvate in the intracellular. phosphate:oxaloacetate carboxy-lyase (adding phosphate;phosphoenolpyruvate-forming) (EC 4.1.1.31), encoded by Pecwa_4350 or Pecwa_4073.
- H(+) + CO(2) + reduced ferredoxin + acetyl-CoA(4-) <-> CoA + oxidized ferredoxin + pyruvate in the intracellular. pyruvate:ferredoxin 2-oxidoreductase (CoA-acetylating) (EC 1.2.7.-, 1.2.7.1), encoded by Pecwa_1997 or Pecwa_3461 or Pecwa_3714 or Pecwa_3752 or Pecwa_3753 or Pecwa_3754 or Pecwa_4092 or Pecwa_0933.
- H2O + pyruvate + ATP <-> 2 H(+) + AMP + phosphoenolpyruvate + phosphate in the intracellular. ATP:pyruvate,water phosphotransferase (EC 2.7.9.2), encoded by Pecwa_2758 or Pecwa_2114 or Pecwa_2744 or Pecwa_3622.
- formate + NADP(+) <-> CO(2) + NADPH in the intracellular. formate:NADP+ oxidoreductase (EC 1.2.1.2, 1.2.1.43), encoded by Pecwa_1781 or Pecwa_3045 or Pecwa_3046 or Pecwa_3047.
- H(+) + NADH(2-) + S-formylglutathionate(1-) <-> S-(hydroxymethyl)glutathione(1-) + NAD(+) in the intracellular. S-(hydroxymethyl)glutathione dehydrogenase (EC 1.-.-.-, 1.1.1.284), encoded by Pecwa_1938.
- H(+) + NADH(2-) + formaldehyde <-> methanol + NAD(+) in the intracellular. methanol:NAD+ oxidoreductase (EC 1.1.1.244), encoded by Pecwa_2689.
- hydrogen peroxide + formaldehyde <-> methanol + dioxygen in the intracellular. Methanol:oxygen oxidereductase (EC 1.1.3.13), encoded by Pecwa_2689.
- 2 H(+) + 2 ferrocytochrome c + formaldehyde <-> methanol + 2 ferricytochrome c in the intracellular. methanol:ferricytochrome-c oxidoreductase (EC 1.1.2.7), encoded by Pecwa_2689.
- H2O + O-phospho-L-serine <-> L-serine + phosphate in the intracellular. O-phospho-L-serine phosphohydrolase (EC 3.1.3.2, 3.1.3.26, 3.1.3.3, 3.1.3.8), encoded by Pecwa_0547.
- (6R)-5,10-methylenetetrahydrofolate + H2O + glycine <-> L-serine + (6S)-5,6,7,8-tetrahydrofolate in the intracellular. 5,10-Methylenetetrahydrofolate:glycine hydroxymethyltransferase (EC 2.1.2.1), encoded by Pecwa_1231 or Pecwa_4018 or Pecwa_0838.
- H2O + glycine + 5,10-methylenetetrahydromethanopterin(3-) <-> L-serine + 5,6,7,8-tetrahydromethanopterin(3-) in the intracellular. 5,10-methylenetetrahydromethanopterin:glycine hydroxymethyltransferase (EC 2.1.2.-, 2.1.2.1), encoded by Pecwa_1231 or Pecwa_4018.
- L-serine + glyoxylate <-> glycine + 3-hydroxypyruvate in the intracellular. L-Serine:glyoxylate aminotransferase (EC 2.6.1.45), encoded by Pecwa_1231 or Pecwa_4018.
- CoA + acetyl phosphate(2-) <-> acetyl-CoA(4-) + phosphate in the intracellular. acetyl-CoA:phosphate acetyltransferase (EC 2.3.1.8), encoded by Pecwa_1483.
- diphosphate(3-) + AMP + acetyl-CoA(4-) <-> CoA + acetate + ATP in the intracellular. Acetate:CoA ligase (AMP-forming) (EC 6.2.1.1), encoded by Pecwa_0914.
- acetyl phosphate(2-) + ADP <-> acetate + ATP in the intracellular. ATP:acetate phosphotransferase (EC 2.7.2.1, 2.7.2.15), encoded by Pecwa_1484.
- H2O + S-formylglutathionate(1-) <-> H(+) + formate + glutathione in the intracellular. S-Formylglutathione hydrolase (EC 3.1.2.12), encoded by Pecwa_1937.